L-alanine degradation via dehydrogenase pathway in Streptomyces olivochromogenes

Class: Amino-acid degradation. Proteins placed by automatic annotation (unreviewed entries).

Sub-pathway: NH(3) and pyruvate from L-alanine
Step 1 of 1: alanine dehydrogenase (EC 1.4.1.1). Genes: SO3561_04130 (A0A250VEX6)
  L-alanine + NAD(+) + H2O = pyruvate + NH4(+) + NADH + H(+) [RHEA:18405]
